A KEGG organism pathway
Organism: Lemur catta (Ring-tailed lemur) (Eukaryotes > Animals > Mammals > Primates)
Genes are placed on KEGG's reference pathway by orthology. The organism may not use every step.

Reactions:
  L-Selenocysteine => L-Alanine + Hydrogen selenide. L-Selenocysteine + Reduced acceptor <=> Hydrogen selenide + L-Alanine + Acceptor (R03599, EC 4.4.1.16). Catalysed by selenocysteine lyase: SCLY (123643227).
  Hydrogen selenide => Selenophosphoric acid. ATP + Hydrogen selenide + H2O <=> AMP + Selenophosphoric acid + Orthophosphate (R03595, EC 2.7.9.3). Catalysed by selenide, water dikinase: SEPHS1 (123625271), SEPHS2 (123632735), 123648134.
  O-Phosphoseryl-tRNA(Sec) + Selenophosphoric acid => L-Selenocysteinyl-tRNA(Sec). O-Phosphoseryl-tRNA(Sec) + Selenophosphoric acid + H2O <=> L-Selenocysteinyl-tRNA(Sec) + 2 Orthophosphate (R08224, EC 2.9.1.2). Catalysed by O-phospho-L-seryl-tRNASec:L-selenocysteinyl-tRNA synthase: SEPSECS (123637340).
  Dimethyl selenide <=> Trimethylselenonium. S-Adenosyl-L-methionine + Dimethyl selenide <=> S-Adenosyl-L-homocysteine + Trimethylselenonium (R09370, EC 2.1.1.96). Catalysed by methyltransferase: INMT (123646987).
  Selenate => Adenylyl selenate. ATP + Selenate <=> Diphosphate + Adenylyl selenate (R04929, EC 2.7.7.4). Catalysed by 3'-phosphoadenosine 5'-phosphosulfate synthase: PAPSS1 (123627731), PAPSS2 (123650412).
  Se-Methyl-L-selenocysteine => Methaneselenol. Se-Methyl-L-selenocysteine + H2O <=> Pyruvate + Ammonia + Methaneselenol (R09366, EC 4.4.1.1, 4.4.1.13). Catalysed by kynurenine---oxoglutarate transaminase / cysteine-S-conjugate beta-lyase / glutamine---phenylpyruvate transaminase: KYAT3 (123635430), KYAT1 (123646385); cystathionine gamma-lyase: 123635521, 123635522.
  Se-Methyl-L-selenocysteine => Methylselenopyruvate. Se-Methyl-L-selenocysteine + 4-Methylthio-2-oxobutanoic acid <=> Methylselenopyruvate + L-Methionine (R09373, EC 2.6.1.-). Catalysed by kynurenine---oxoglutarate transaminase / cysteine-S-conjugate beta-lyase / glutamine---phenylpyruvate transaminase: KYAT3, KYAT1.
  L-Selenocystathionine => Selenohomocysteine. L-Selenocystathionine + H2O <=> Selenohomocysteine + Ammonia + Pyruvate (R04941, EC 4.4.1.13). Catalysed by kynurenine---oxoglutarate transaminase / cysteine-S-conjugate beta-lyase / glutamine---phenylpyruvate transaminase: KYAT3, KYAT1.
  Selenohomocysteine => L-Selenomethionine. Selenohomocysteine + 5-Methyltetrahydropteroyltri-L-glutamate <=> L-Selenomethionine + Tetrahydropteroyltri-L-glutamate (R09365, EC 2.1.1.13). Catalysed by 5-methyltetrahydrofolate--homocysteine methyltransferase: MTR (123627595).
  L-Selenomethionine => Methaneselenol. L-Selenomethionine + H2O <=> Methaneselenol + Ammonia + 2-Oxobutanoate (R04770, EC 4.4.1.1). Catalysed by cystathionine gamma-lyase: 123635521, 123635522.
  L-Selenomethionine => Selenomethionyl-tRNA(Met). ATP + L-Selenomethionine + tRNA(Met) <=> AMP + Diphosphate + Selenomethionyl-tRNA(Met) (R04773, EC 6.1.1.10). Catalysed by methionyl-tRNA synthetase: MARS1 (123639602), MARS2 (123643333).
  Selenite => Hydrogen selenide. Hydrogen selenide + 3 NADP+ + 3 H2O <=> Selenite + 3 NADPH + 5 H+ (R03596, EC 1.8.1.9). Catalysed by thioredoxin reductase (NADPH): TXNRD3 (123625735), TXNRD2 (123626256), TXNRD1 (123639356).
  L-Seryl-tRNA(Sec) => O-Phosphoseryl-tRNA(Sec). L-Seryl-tRNA(Sec) + ATP <=> O-Phosphoseryl-tRNA(Sec) + ADP (R08223, EC 2.7.1.164). Catalysed by O-phosphoseryl-tRNA(Sec) kinase: PSTK (123649971).
  Methylselenic acid => Methaneselenol. 2 NADPH + 2 H+ + Methylselenic acid <=> 2 NADP+ + 2 H2O + Methaneselenol (R09372, EC 1.8.1.9). Catalysed by thioredoxin reductase (NADPH): TXNRD3, TXNRD2, TXNRD1.

Name of this pathway: Selenocompound metabolism - Lemur catta (Ring-tailed lemur)
KEGG pathway lcat00450
Class: Metabolism > Metabolism of other amino acids
